Organism: Fragaria vesca
Source: PlantRegMap (part 1 of 2)
Method: promoter motif matches that lie in conserved elements or pass the FunTFBS conservation filter

Targets with a functional binding site (FunTFBS) (380):
gene22315-v1.0-hybrid gene06869-v1.0-hybrid gene23042-v1.0-hybrid gene14652-v1.0-hybrid gene31552-v1.0-hybrid gene05367-v1.0-hybrid gene08493-v1.0-hybrid gene06510-v1.0-hybrid gene06313-v1.0-hybrid gene26562-v1.0-hybrid gene13349-v1.0-hybrid gene15310-v1.0-hybrid gene24823-v1.0-hybrid gene26862-v1.0-hybrid gene30183-v1.0-hybrid gene02362-v1.0-hybrid gene04306-v1.0-hybrid gene06063-v1.0-hybrid gene19556-v1.0-hybrid gene26950-v1.0-hybrid gene11422-v1.0-hybrid gene06385-v1.0-hybrid gene29682-v1.0-hybrid gene10327-v1.0-hybrid gene28229-v1.0-hybrid
gene04314-v1.0-hybrid gene18439-v1.0-hybrid gene19027-v1.0-hybrid gene06334-v1.0-hybrid gene30894-v1.0-hybrid gene25786-v1.0-hybrid gene14646-v1.0-hybrid gene06552-v1.0-hybrid gene17277-v1.0-hybrid gene07923-v1.0-hybrid gene29675-v1.0-hybrid gene24054-v1.0-hybrid gene30466-v1.0-hybrid gene30084-v1.0-hybrid gene18626-v1.0-hybrid gene31880-v1.0-hybrid gene33849-v1.0-hybrid gene31857-v1.0-hybrid gene08600-v1.0-hybrid gene03778-v1.0-hybrid gene27190-v1.0-hybrid gene13412-v1.0-hybrid gene15381-v1.0-hybrid gene25931-v1.0-hybrid gene16810-v1.0-hybrid
gene00738-v1.0-hybrid gene20609-v1.0-hybrid gene19561-v1.0-hybrid gene28661-v1.0-hybrid gene03898-v1.0-hybrid gene11136-v1.0-hybrid gene14570-v1.0-hybrid gene10806-v1.0-hybrid gene34462-v1.0-hybrid gene14915-v1.0-hybrid gene17569-v1.0-hybrid gene11697-v1.0-hybrid gene27780-v1.0-hybrid gene15458-v1.0-hybrid gene19914-v1.0-hybrid gene11482-v1.0-hybrid gene28494-v1.0-hybrid gene24076-v1.0-hybrid gene21659-v1.0-hybrid gene08648-v1.0-hybrid gene03279-v1.0-hybrid gene10646-v1.0-hybrid gene35189-v1.0-hybrid gene18648-v1.0-hybrid gene30765-v1.0-hybrid
gene15309-v1.0-hybrid gene29981-v1.0-hybrid gene35227-v1.0-hybrid gene01974-v1.0-hybrid gene28282-v1.0-hybrid gene19226-v1.0-hybrid gene26359-v1.0-hybrid gene01561-v1.0-hybrid gene32118-v1.0-hybrid gene09102-v1.0-hybrid gene29725-v1.0-hybrid gene14403-v1.0-hybrid gene29908-v1.0-hybrid gene25935-v1.0-hybrid gene14792-v1.0-hybrid gene16011-v1.0-hybrid gene21430-v1.0-hybrid gene10543-v1.0-hybrid gene06570-v1.0-hybrid gene24323-v1.0-hybrid gene09857-v1.0-hybrid gene22725-v1.0-hybrid gene07068-v1.0-hybrid gene31009-v1.0-hybrid gene24222-v1.0-hybrid
gene21431-v1.0-hybrid gene34943-v1.0-hybrid gene06553-v1.0-hybrid gene10781-v1.0-hybrid gene24138-v1.0-hybrid gene00732-v1.0-hybrid gene03278-v1.0-hybrid gene04555-v1.0-hybrid gene21804-v1.0-hybrid gene24483-v1.0-hybrid gene28373-v1.0-hybrid gene34660-v1.0-hybrid gene26367-v1.0-hybrid gene02402-v1.0-hybrid gene26016-v1.0-hybrid gene17278-v1.0-hybrid gene25819-v1.0-hybrid gene20435-v1.0-hybrid gene17561-v1.0-hybrid gene23252-v1.0-hybrid gene16572-v1.0-hybrid gene12050-v1.0-hybrid gene31103-v1.0-hybrid gene21064-v1.0-hybrid gene00809-v1.0-hybrid
gene21663-v1.0-hybrid gene12990-v1.0-hybrid gene30456-v1.0-hybrid gene29499-v1.0-hybrid gene25633-v1.0-hybrid gene09724-v1.0-hybrid gene03806-v1.0-hybrid gene14606-v1.0-hybrid gene06382-v1.0-hybrid gene27406-v1.0-hybrid gene25785-v1.0-hybrid gene03516-v1.0-hybrid gene18610-v1.0-hybrid gene01626-v1.0-hybrid gene21265-v1.0-hybrid gene29118-v1.0-hybrid gene24561-v1.0-hybrid gene04564-v1.0-hybrid gene21504-v1.0-hybrid gene07674-v1.0-hybrid gene30522-v1.0-hybrid gene06080-v1.0-hybrid gene12043-v1.0-hybrid gene34558-v1.0-hybrid gene31956-v1.0-hybrid
gene12518-v1.0-hybrid gene10014-v1.0-hybrid gene16669-v1.0-hybrid gene26604-v1.0-hybrid gene11350-v1.0-hybrid gene18087-v1.0-hybrid gene12076-v1.0-hybrid gene33881-v1.0-hybrid gene25705-v1.0-hybrid gene09015-v1.0-hybrid gene15035-v1.0-hybrid gene32223-v1.0-hybrid gene03563-v1.0-hybrid gene23748-v1.0-hybrid gene22409-v1.0-hybrid gene03793-v1.0-hybrid gene14673-v1.0-hybrid gene10617-v1.0-hybrid gene04197-v1.0-hybrid gene17311-v1.0-hybrid gene29867-v1.0-hybrid gene09448-v1.0-hybrid gene18286-v1.0-hybrid gene20913-v1.0-hybrid gene34460-v1.0-hybrid
gene11483-v1.0-hybrid gene02212-v1.0-hybrid gene27378-v1.0-hybrid gene23903-v1.0-hybrid gene21740-v1.0-hybrid gene01804-v1.0-hybrid gene02093-v1.0-hybrid gene22617-v1.0-hybrid gene29365-v1.0-hybrid gene12371-v1.0-hybrid gene26446-v1.0-hybrid gene34212-v1.0-hybrid gene05785-v1.0-hybrid gene30427-v1.0-hybrid gene23995-v1.0-hybrid gene24096-v1.0-hybrid gene29192-v1.0-hybrid gene32080-v1.0-hybrid gene14903-v1.0-hybrid gene26286-v1.0-hybrid gene12115-v1.0-hybrid gene20321-v1.0-hybrid gene25540-v1.0-hybrid gene18274-v1.0-hybrid gene08838-v1.0-hybrid
gene25740-v1.0-hybrid gene25932-v1.0-hybrid gene08599-v1.0-hybrid gene03914-v1.0-hybrid gene07986-v1.0-hybrid gene30085-v1.0-hybrid gene16362-v1.0-hybrid gene00372-v1.0-hybrid gene30261-v1.0-hybrid gene02694-v1.0-hybrid gene07560-v1.0-hybrid gene27639-v1.0-hybrid gene09572-v1.0-hybrid gene31491-v1.0-hybrid gene03718-v1.0-hybrid gene15755-v1.0-hybrid gene25196-v1.0-hybrid gene10378-v1.0-hybrid gene08375-v1.0-hybrid gene09882-v1.0-hybrid gene12989-v1.0-hybrid gene29066-v1.0-hybrid gene23902-v1.0-hybrid gene13137-v1.0-hybrid gene26055-v1.0-hybrid
gene17000-v1.0-hybrid gene14257-v1.0-hybrid gene15866-v1.0-hybrid gene24219-v1.0-hybrid gene31984-v1.0-hybrid gene07900-v1.0-hybrid gene30766-v1.0-hybrid gene10243-v1.0-hybrid gene30204-v1.0-hybrid gene26991-v1.0-hybrid gene25804-v1.0-hybrid gene22467-v1.0-hybrid gene31825-v1.0-hybrid gene27748-v1.0-hybrid gene34920-v1.0-hybrid gene08514-v1.0-hybrid gene34744-v1.0-hybrid gene21598-v1.0-hybrid gene31126-v1.0-hybrid gene11230-v1.0-hybrid gene05786-v1.0-hybrid gene08344-v1.0-hybrid gene15835-v1.0-hybrid gene02684-v1.0-hybrid gene24744-v1.0-hybrid
gene20990-v1.0-hybrid gene20659-v1.0-hybrid gene14884-v1.0-hybrid gene26545-v1.0-hybrid gene00602-v1.0-hybrid gene30928-v1.0-hybrid gene20914-v1.0-hybrid gene05318-v1.0-hybrid gene03913-v1.0-hybrid gene27794-v1.0-hybrid gene29980-v1.0-hybrid gene31482-v1.0-hybrid gene29729-v1.0-hybrid gene10469-v1.0-hybrid gene00437-v1.0-hybrid gene02470-v1.0-hybrid gene29333-v1.0-hybrid gene16789-v1.0-hybrid gene32321-v1.0-hybrid gene09858-v1.0-hybrid gene10712-v1.0-hybrid gene07546-v1.0-hybrid gene03666-v1.0-hybrid gene32104-v1.0-hybrid gene26544-v1.0-hybrid
gene23111-v1.0-hybrid gene26647-v1.0-hybrid gene29146-v1.0-hybrid gene03815-v1.0-hybrid gene03062-v1.0-hybrid gene19322-v1.0-hybrid gene02048-v1.0-hybrid gene19053-v1.0-hybrid gene13632-v1.0-hybrid gene34564-v1.0-hybrid gene20592-v1.0-hybrid gene23871-v1.0-hybrid gene10645-v1.0-hybrid gene34221-v1.0-hybrid gene10533-v1.0-hybrid gene25507-v1.0-hybrid gene33942-v1.0-hybrid gene24900-v1.0-hybrid gene15269-v1.0-hybrid gene28343-v1.0-hybrid gene22466-v1.0-hybrid gene21805-v1.0-hybrid gene24010-v1.0-hybrid gene11135-v1.0-hybrid gene17734-v1.0-hybrid
gene11215-v1.0-hybrid gene16431-v1.0-hybrid gene32324-v1.0-hybrid gene06359-v1.0-hybrid gene08786-v1.0-hybrid gene21155-v1.0-hybrid gene05792-v1.0-hybrid gene17700-v1.0-hybrid gene22767-v1.0-hybrid gene09156-v1.0-hybrid gene10668-v1.0-hybrid gene12586-v1.0-hybrid gene09366-v1.0-hybrid gene27191-v1.0-hybrid gene05104-v1.0-hybrid gene05481-v1.0-hybrid gene22784-v1.0-hybrid gene34595-v1.0-hybrid gene29327-v1.0-hybrid gene17938-v1.0-hybrid gene00786-v1.0-hybrid gene29977-v1.0-hybrid gene14546-v1.0-hybrid gene31856-v1.0-hybrid gene03292-v1.0-hybrid
gene02213-v1.0-hybrid gene05486-v1.0-hybrid gene12049-v1.0-hybrid gene18670-v1.0-hybrid gene30401-v1.0-hybrid gene13722-v1.0-hybrid gene06435-v1.0-hybrid gene22618-v1.0-hybrid gene17738-v1.0-hybrid gene20119-v1.0-hybrid gene10589-v1.0-hybrid gene00915-v1.0-hybrid gene31551-v1.0-hybrid gene13388-v1.0-hybrid gene05285-v1.0-hybrid gene03430-v1.0-hybrid gene20505-v1.0-hybrid gene16915-v1.0-hybrid gene34099-v1.0-hybrid gene29366-v1.0-hybrid gene26054-v1.0-hybrid gene17027-v1.0-hybrid gene15034-v1.0-hybrid gene22968-v1.0-hybrid gene07041-v1.0-hybrid
gene01569-v1.0-hybrid gene23592-v1.0-hybrid gene27778-v1.0-hybrid gene17111-v1.0-hybrid gene08497-v1.0-hybrid gene11301-v1.0-hybrid gene02558-v1.0-hybrid gene13254-v1.0-hybrid gene09384-v1.0-hybrid gene09710-v1.0-hybrid gene24176-v1.0-hybrid gene29007-v1.0-hybrid gene28471-v1.0-hybrid gene05191-v1.0-hybrid gene03757-v1.0-hybrid gene23026-v1.0-hybrid gene08948-v1.0-hybrid gene08374-v1.0-hybrid gene10975-v1.0-hybrid gene09578-v1.0-hybrid gene19164-v1.0-hybrid gene20000-v1.0-hybrid gene12046-v1.0-hybrid gene24095-v1.0-hybrid gene17413-v1.0-hybrid
gene05153-v1.0-hybrid gene34580-v1.0-hybrid gene16623-v1.0-hybrid gene04472-v1.0-hybrid gene22316-v1.0-hybrid

Targets with a motif in a conserved element (1422):
gene00117-v1.0-hybrid, gene00136-v1.0-hybrid, gene00139-v1.0-hybrid, gene00185-v1.0-hybrid, gene00207-v1.0-hybrid, gene00370-v1.0-hybrid, gene00534-v1.0-hybrid, gene00535-v1.0-hybrid, gene00561-v1.0-hybrid, gene00583-v1.0-hybrid, gene00598-v1.0-hybrid, gene00614-v1.0-hybrid, gene00628-v1.0-hybrid, gene00686-v1.0-hybrid, gene00692-v1.0-hybrid, gene00703-v1.0-hybrid, gene00739-v1.0-hybrid, gene00744-v1.0-hybrid, gene00745-v1.0-hybrid, gene00800-v1.0-hybrid, gene00817-v1.0-hybrid, gene00818-v1.0-hybrid, gene00843-v1.0-hybrid, gene00876-v1.0-hybrid, gene00878-v1.0-hybrid,
gene00881-v1.0-hybrid, gene00883-v1.0-hybrid, gene00925-v1.0-hybrid, gene01037-v1.0-hybrid, gene01163-v1.0-hybrid, gene01186-v1.0-hybrid, gene01203-v1.0-hybrid, gene01207-v1.0-hybrid, gene01281-v1.0-hybrid, gene01282-v1.0-hybrid, gene01283-v1.0-hybrid, gene01328-v1.0-hybrid, gene01355-v1.0-hybrid, gene01361-v1.0-hybrid, gene01364-v1.0-hybrid, gene01378-v1.0-hybrid, gene01383-v1.0-hybrid, gene01435-v1.0-hybrid, gene01546-v1.0-hybrid, gene01549-v1.0-hybrid, gene01553-v1.0-hybrid, gene01629-v1.0-hybrid, gene01667-v1.0-hybrid, gene01669-v1.0-hybrid, gene01677-v1.0-hybrid,
gene01715-v1.0-hybrid, gene01756-v1.0-hybrid, gene01761-v1.0-hybrid, gene01819-v1.0-hybrid, gene01851-v1.0-hybrid, gene01865-v1.0-hybrid, gene01869-v1.0-hybrid, gene01890-v1.0-hybrid, gene01900-v1.0-hybrid, gene01984-v1.0-hybrid, gene02008-v1.0-hybrid, gene02009-v1.0-hybrid, gene02032-v1.0-hybrid, gene02038-v1.0-hybrid, gene02044-v1.0-hybrid, gene02045-v1.0-hybrid, gene02046-v1.0-hybrid, gene02059-v1.0-hybrid, gene02068-v1.0-hybrid, gene02142-v1.0-hybrid, gene02149-v1.0-hybrid, gene02171-v1.0-hybrid, gene02202-v1.0-hybrid, gene02206-v1.0-hybrid, gene02228-v1.0-hybrid,
gene02230-v1.0-hybrid, gene02257-v1.0-hybrid, gene02265-v1.0-hybrid, gene02277-v1.0-hybrid, gene02308-v1.0-hybrid, gene02340-v1.0-hybrid, gene02382-v1.0-hybrid, gene02384-v1.0-hybrid, gene02387-v1.0-hybrid, gene02388-v1.0-hybrid, gene02390-v1.0-hybrid, gene02439-v1.0-hybrid, gene02449-v1.0-hybrid, gene02450-v1.0-hybrid, gene02456-v1.0-hybrid, gene02485-v1.0-hybrid, gene02486-v1.0-hybrid, gene02487-v1.0-hybrid, gene02498-v1.0-hybrid, gene02520-v1.0-hybrid, gene02522-v1.0-hybrid, gene02537-v1.0-hybrid, gene02549-v1.0-hybrid, gene02563-v1.0-hybrid, gene02575-v1.0-hybrid,
gene02599-v1.0-hybrid, gene02612-v1.0-hybrid, gene02616-v1.0-hybrid, gene02662-v1.0-hybrid, gene02672-v1.0-hybrid, gene02685-v1.0-hybrid, gene02689-v1.0-hybrid, gene02700-v1.0-hybrid, gene02728-v1.0-hybrid, gene02736-v1.0-hybrid, gene03003-v1.0-hybrid, gene03008-v1.0-hybrid, gene03029-v1.0-hybrid, gene03034-v1.0-hybrid, gene03083-v1.0-hybrid, gene03165-v1.0-hybrid, gene03179-v1.0-hybrid, gene03187-v1.0-hybrid, gene03198-v1.0-hybrid, gene03199-v1.0-hybrid, gene03204-v1.0-hybrid, gene03213-v1.0-hybrid, gene03214-v1.0-hybrid, gene03223-v1.0-hybrid, gene03224-v1.0-hybrid,
gene03232-v1.0-hybrid, gene03264-v1.0-hybrid, gene03275-v1.0-hybrid, gene03276-v1.0-hybrid, gene03296-v1.0-hybrid, gene03302-v1.0-hybrid, gene03303-v1.0-hybrid, gene03326-v1.0-hybrid, gene03327-v1.0-hybrid, gene03366-v1.0-hybrid, gene03380-v1.0-hybrid, gene03403-v1.0-hybrid, gene03406-v1.0-hybrid, gene03416-v1.0-hybrid, gene03427-v1.0-hybrid, gene03445-v1.0-hybrid, gene03446-v1.0-hybrid, gene03493-v1.0-hybrid, gene03518-v1.0-hybrid, gene03548-v1.0-hybrid, gene03575-v1.0-hybrid, gene03577-v1.0-hybrid, gene03578-v1.0-hybrid, gene03597-v1.0-hybrid, gene03610-v1.0-hybrid,
gene03621-v1.0-hybrid, gene03626-v1.0-hybrid, gene03647-v1.0-hybrid, gene03655-v1.0-hybrid, gene03657-v1.0-hybrid, gene03662-v1.0-hybrid, gene03663-v1.0-hybrid, gene03680-v1.0-hybrid, gene03681-v1.0-hybrid, gene03689-v1.0-hybrid, gene03690-v1.0-hybrid, gene03703-v1.0-hybrid, gene03708-v1.0-hybrid, gene03756-v1.0-hybrid, gene03761-v1.0-hybrid, gene03763-v1.0-hybrid, gene03765-v1.0-hybrid, gene03779-v1.0-hybrid, gene03798-v1.0-hybrid, gene03850-v1.0-hybrid, gene03862-v1.0-hybrid, gene03863-v1.0-hybrid, gene03874-v1.0-hybrid, gene03876-v1.0-hybrid, gene03877-v1.0-hybrid,
gene03888-v1.0-hybrid, gene03915-v1.0-hybrid, gene03916-v1.0-hybrid, gene03928-v1.0-hybrid, gene03954-v1.0-hybrid, gene03969-v1.0-hybrid, gene03979-v1.0-hybrid, gene04185-v1.0-hybrid, gene04186-v1.0-hybrid, gene04218-v1.0-hybrid, gene04271-v1.0-hybrid, gene04305-v1.0-hybrid, gene04323-v1.0-hybrid, gene04353-v1.0-hybrid, gene04364-v1.0-hybrid, gene04385-v1.0-hybrid, gene04392-v1.0-hybrid, gene04420-v1.0-hybrid, gene04433-v1.0-hybrid, gene04448-v1.0-hybrid, gene04458-v1.0-hybrid, gene04459-v1.0-hybrid, gene04480-v1.0-hybrid, gene04481-v1.0-hybrid, gene04516-v1.0-hybrid,
gene04525-v1.0-hybrid, gene04538-v1.0-hybrid, gene04539-v1.0-hybrid, gene04784-v1.0-hybrid, gene04786-v1.0-hybrid, gene04799-v1.0-hybrid, gene04801-v1.0-hybrid, gene04857-v1.0-hybrid, gene04894-v1.0-hybrid, gene04895-v1.0-hybrid, gene04896-v1.0-hybrid, gene04941-v1.0-hybrid, gene04946-v1.0-hybrid, gene04947-v1.0-hybrid, gene04976-v1.0-hybrid, gene04992-v1.0-hybrid, gene05024-v1.0-hybrid, gene05046-v1.0-hybrid, gene05076-v1.0-hybrid, gene05077-v1.0-hybrid, gene05093-v1.0-hybrid, gene05110-v1.0-hybrid, gene05120-v1.0-hybrid, gene05157-v1.0-hybrid, gene05166-v1.0-hybrid,
gene05174-v1.0-hybrid, gene05183-v1.0-hybrid, gene05255-v1.0-hybrid, gene05267-v1.0-hybrid, gene05279-v1.0-hybrid, gene05300-v1.0-hybrid, gene05304-v1.0-hybrid, gene05352-v1.0-hybrid, gene05353-v1.0-hybrid, gene05358-v1.0-hybrid, gene05389-v1.0-hybrid, gene05400-v1.0-hybrid, gene05418-v1.0-hybrid, gene05537-v1.0-hybrid, gene05549-v1.0-hybrid, gene05550-v1.0-hybrid, gene05566-v1.0-hybrid, gene05567-v1.0-hybrid, gene05598-v1.0-hybrid, gene05608-v1.0-hybrid, gene05642-v1.0-hybrid, gene05646-v1.0-hybrid, gene05647-v1.0-hybrid, gene05664-v1.0-hybrid, gene05693-v1.0-hybrid,
gene05698-v1.0-hybrid, gene05720-v1.0-hybrid, gene05727-v1.0-hybrid, gene05739-v1.0-hybrid, gene05757-v1.0-hybrid, gene05766-v1.0-hybrid, gene05768-v1.0-hybrid, gene05778-v1.0-hybrid, gene05781-v1.0-hybrid, gene05794-v1.0-hybrid, gene05821-v1.0-hybrid, gene05837-v1.0-hybrid, gene05870-v1.0-hybrid, gene05889-v1.0-hybrid, gene05895-v1.0-hybrid, gene05898-v1.0-hybrid, gene05899-v1.0-hybrid, gene05902-v1.0-hybrid, gene05923-v1.0-hybrid, gene05924-v1.0-hybrid, gene05926-v1.0-hybrid, gene05990-v1.0-hybrid, gene06076-v1.0-hybrid, gene06114-v1.0-hybrid, gene06115-v1.0-hybrid,
gene06142-v1.0-hybrid, gene06165-v1.0-hybrid, gene06300-v1.0-hybrid, gene06318-v1.0-hybrid, gene06320-v1.0-hybrid, gene06335-v1.0-hybrid, gene06357-v1.0-hybrid, gene06364-v1.0-hybrid, gene06374-v1.0-hybrid, gene06384-v1.0-hybrid, gene06398-v1.0-hybrid, gene06418-v1.0-hybrid, gene06433-v1.0-hybrid, gene06434-v1.0-hybrid, gene06451-v1.0-hybrid, gene06464-v1.0-hybrid, gene06465-v1.0-hybrid, gene06494-v1.0-hybrid, gene06517-v1.0-hybrid, gene06534-v1.0-hybrid, gene06588-v1.0-hybrid, gene06643-v1.0-hybrid, gene06670-v1.0-hybrid, gene06684-v1.0-hybrid, gene06696-v1.0-hybrid,
gene06719-v1.0-hybrid, gene06731-v1.0-hybrid, gene06771-v1.0-hybrid, gene06772-v1.0-hybrid, gene06775-v1.0-hybrid, gene06776-v1.0-hybrid, gene06833-v1.0-hybrid, gene07087-v1.0-hybrid, gene07328-v1.0-hybrid, gene07388-v1.0-hybrid, gene07394-v1.0-hybrid, gene07395-v1.0-hybrid, gene07415-v1.0-hybrid, gene07419-v1.0-hybrid, gene07426-v1.0-hybrid, gene07484-v1.0-hybrid, gene07504-v1.0-hybrid, gene07517-v1.0-hybrid, gene07656-v1.0-hybrid, gene07673-v1.0-hybrid, gene07687-v1.0-hybrid, gene07688-v1.0-hybrid, gene07709-v1.0-hybrid, gene07775-v1.0-hybrid, gene07799-v1.0-hybrid,
gene07865-v1.0-hybrid, gene07879-v1.0-hybrid, gene07884-v1.0-hybrid, gene07890-v1.0-hybrid, gene07891-v1.0-hybrid, gene07892-v1.0-hybrid, gene07898-v1.0-hybrid, gene07912-v1.0-hybrid, gene07939-v1.0-hybrid, gene07968-v1.0-hybrid, gene07978-v1.0-hybrid, gene07982-v1.0-hybrid, gene08000-v1.0-hybrid, gene08006-v1.0-hybrid, gene08075-v1.0-hybrid, gene08120-v1.0-hybrid, gene08123-v1.0-hybrid, gene08186-v1.0-hybrid, gene08195-v1.0-hybrid, gene08209-v1.0-hybrid, gene08238-v1.0-hybrid, gene08243-v1.0-hybrid, gene08265-v1.0-hybrid, gene08266-v1.0-hybrid, gene08294-v1.0-hybrid,
gene08300-v1.0-hybrid, gene08301-v1.0-hybrid, gene08302-v1.0-hybrid, gene08322-v1.0-hybrid, gene08363-v1.0-hybrid, gene08371-v1.0-hybrid, gene08391-v1.0-hybrid, gene08392-v1.0-hybrid, gene08410-v1.0-hybrid, gene08415-v1.0-hybrid, gene08416-v1.0-hybrid, gene08430-v1.0-hybrid, gene08449-v1.0-hybrid, gene08452-v1.0-hybrid, gene08453-v1.0-hybrid, gene08485-v1.0-hybrid, gene08489-v1.0-hybrid, gene08495-v1.0-hybrid, gene08512-v1.0-hybrid, gene08519-v1.0-hybrid, gene08541-v1.0-hybrid, gene08542-v1.0-hybrid, gene08591-v1.0-hybrid, gene08592-v1.0-hybrid, gene08629-v1.0-hybrid,
gene08631-v1.0-hybrid, gene08632-v1.0-hybrid, gene08643-v1.0-hybrid, gene08645-v1.0-hybrid, gene08652-v1.0-hybrid, gene08695-v1.0-hybrid, gene08730-v1.0-hybrid, gene08731-v1.0-hybrid, gene08737-v1.0-hybrid, gene08769-v1.0-hybrid, gene08773-v1.0-hybrid, gene08879-v1.0-hybrid, gene08900-v1.0-hybrid, gene08910-v1.0-hybrid, gene08917-v1.0-hybrid, gene08962-v1.0-hybrid, gene09017-v1.0-hybrid, gene09020-v1.0-hybrid, gene09037-v1.0-hybrid, gene09051-v1.0-hybrid, gene09067-v1.0-hybrid, gene09076-v1.0-hybrid, gene09085-v1.0-hybrid, gene09092-v1.0-hybrid, gene09101-v1.0-hybrid,
gene09111-v1.0-hybrid, gene09112-v1.0-hybrid, gene09113-v1.0-hybrid, gene09125-v1.0-hybrid, gene09134-v1.0-hybrid, gene09145-v1.0-hybrid, gene09174-v1.0-hybrid, gene09231-v1.0-hybrid, gene09239-v1.0-hybrid, gene09248-v1.0-hybrid, gene09285-v1.0-hybrid, gene09297-v1.0-hybrid, gene09328-v1.0-hybrid, gene09338-v1.0-hybrid, gene09341-v1.0-hybrid, gene09360-v1.0-hybrid, gene09372-v1.0-hybrid, gene09382-v1.0-hybrid, gene09397-v1.0-hybrid, gene09409-v1.0-hybrid, gene09433-v1.0-hybrid, gene09494-v1.0-hybrid, gene09498-v1.0-hybrid, gene09525-v1.0-hybrid, gene09528-v1.0-hybrid,
gene09537-v1.0-hybrid, gene09542-v1.0-hybrid, gene09549-v1.0-hybrid, gene09563-v1.0-hybrid, gene09568-v1.0-hybrid, gene09606-v1.0-hybrid, gene09625-v1.0-hybrid, gene09662-v1.0-hybrid, gene09673-v1.0-hybrid, gene09681-v1.0-hybrid, gene09770-v1.0-hybrid, gene09805-v1.0-hybrid, gene09811-v1.0-hybrid, gene09862-v1.0-hybrid, gene09922-v1.0-hybrid, gene09928-v1.0-hybrid, gene09932-v1.0-hybrid, gene09980-v1.0-hybrid, gene09983-v1.0-hybrid, gene10001-v1.0-hybrid, gene10043-v1.0-hybrid, gene10046-v1.0-hybrid, gene10081-v1.0-hybrid, gene10097-v1.0-hybrid, gene10104-v1.0-hybrid,
gene10105-v1.0-hybrid, gene10107-v1.0-hybrid, gene10108-v1.0-hybrid, gene10117-v1.0-hybrid, gene10130-v1.0-hybrid, gene10138-v1.0-hybrid, gene10168-v1.0-hybrid, gene10184-v1.0-hybrid, gene10269-v1.0-hybrid, gene10273-v1.0-hybrid, gene10278-v1.0-hybrid, gene10353-v1.0-hybrid, gene10358-v1.0-hybrid, gene10373-v1.0-hybrid, gene10379-v1.0-hybrid, gene10380-v1.0-hybrid, gene10440-v1.0-hybrid, gene10457-v1.0-hybrid, gene10558-v1.0-hybrid, gene10576-v1.0-hybrid, gene10583-v1.0-hybrid, gene10601-v1.0-hybrid, gene10624-v1.0-hybrid, gene10630-v1.0-hybrid, gene10631-v1.0-hybrid,
gene10639-v1.0-hybrid, gene10642-v1.0-hybrid, gene10649-v1.0-hybrid, gene10679-v1.0-hybrid, gene10743-v1.0-hybrid, gene10795-v1.0-hybrid, gene10808-v1.0-hybrid, gene10820-v1.0-hybrid, gene10827-v1.0-hybrid, gene10861-v1.0-hybrid, gene10870-v1.0-hybrid, gene10882-v1.0-hybrid, gene10890-v1.0-hybrid, gene10933-v1.0-hybrid, gene10962-v1.0-hybrid, gene11004-v1.0-hybrid, gene11006-v1.0-hybrid, gene11007-v1.0-hybrid, gene11030-v1.0-hybrid, gene11045-v1.0-hybrid, gene11055-v1.0-hybrid, gene11095-v1.0-hybrid, gene11108-v1.0-hybrid, gene11222-v1.0-hybrid, gene11286-v1.0-hybrid,
gene11298-v1.0-hybrid, gene11313-v1.0-hybrid, gene11335-v1.0-hybrid, gene11383-v1.0-hybrid, gene11389-v1.0-hybrid, gene11409-v1.0-hybrid, gene11410-v1.0-hybrid, gene11440-v1.0-hybrid, gene11497-v1.0-hybrid, gene11505-v1.0-hybrid, gene11550-v1.0-hybrid, gene11555-v1.0-hybrid, gene11572-v1.0-hybrid, gene11610-v1.0-hybrid, gene11625-v1.0-hybrid, gene11626-v1.0-hybrid, gene11631-v1.0-hybrid, gene11632-v1.0-hybrid, gene11649-v1.0-hybrid, gene11761-v1.0-hybrid, gene11777-v1.0-hybrid, gene11788-v1.0-hybrid, gene11791-v1.0-hybrid, gene11840-v1.0-hybrid, gene11859-v1.0-hybrid,
gene11864-v1.0-hybrid, gene11892-v1.0-hybrid, gene11908-v1.0-hybrid, gene11942-v1.0-hybrid, gene11976-v1.0-hybrid, gene11988-v1.0-hybrid, gene11989-v1.0-hybrid, gene11992-v1.0-hybrid, gene11995-v1.0-hybrid, gene11996-v1.0-hybrid, gene12044-v1.0-hybrid, gene12066-v1.0-hybrid, gene12179-v1.0-hybrid, gene12195-v1.0-hybrid, gene12201-v1.0-hybrid, gene12202-v1.0-hybrid, gene12247-v1.0-hybrid, gene12261-v1.0-hybrid, gene12269-v1.0-hybrid, gene12316-v1.0-hybrid, gene12376-v1.0-hybrid, gene12378-v1.0-hybrid, gene12383-v1.0-hybrid, gene12388-v1.0-hybrid, gene12400-v1.0-hybrid

Regulon: gene01985-v1.0-hybrid targets
